Pathway: Propanoate metabolism - Aerococcus urinae
KEGG pathway aun00640
Organism: Aerococcus urinae (Prokaryotes > Bacteria > Bacilli > Aerococcus)
The steps and any description are KEGG's general ones. This genome's genes are matched to them by orthology.
Only part of this genome's gene assignments is listed here.
Class: Metabolism > Carbohydrate metabolism

[Reactions]
Propanoyl phosphate <=> Propanoyl-CoA. Propanoyl-CoA + Orthophosphate <=> Propanoyl phosphate + CoA (R00921, EC 2.3.1.8). Catalysed by phosphate acetyltransferase: eutD (AWM73_06180).
Thiamin diphosphate + 2-Oxobutanoate => 2-(alpha-Hydroxypropyl)thiamine diphosphate. 2-Oxobutanoate + Thiamin diphosphate <=> 2-(alpha-Hydroxypropyl)thiamine diphosphate + CO2 (R10996, EC 1.2.4.4). Catalysed by 2-oxoisovalerate dehydrogenase E1 component subunit alpha: AWM73_08795; 2-oxoisovalerate dehydrogenase E1 component subunit beta: AWM73_08800.
2-(alpha-Hydroxypropyl)thiamine diphosphate + Enzyme N6-(lipoyl)lysine <=> Enzyme N6-(S-propyldihydrolipoyl)lysine + Thiamin diphosphate (R10997, EC 1.2.4.4). Catalysed by 2-oxoisovalerate dehydrogenase E1 component subunit alpha: AWM73_08795; 2-oxoisovalerate dehydrogenase E1 component subunit beta: AWM73_08800.
Enzyme N6-(S-propyldihydrolipoyl)lysine => Enzyme N6-(dihydrolipoyl)lysine + Propanoyl-CoA. Propanoyl-CoA + Enzyme N6-(dihydrolipoyl)lysine <=> CoA + Enzyme N6-(S-propyldihydrolipoyl)lysine (R10998, EC 2.3.1.168). Catalysed by 2-oxoisovalerate dehydrogenase E2 component (dihydrolipoyl transacylase): AWM73_08805.
Enzyme N6-(dihydrolipoyl)lysine => Enzyme N6-(lipoyl)lysine. Enzyme N6-(dihydrolipoyl)lysine + NAD+ <=> Enzyme N6-(lipoyl)lysine + NADH + H+ (R07618, EC 1.8.1.4). Catalysed by dihydrolipoyl dehydrogenase: AWM73_01945, AWM73_02335, AWM73_08790.
Propanoate <=> Propanoyl-CoA. Acetyl-CoA + Propanoate <=> Acetate + Propanoyl-CoA (R00928, EC 2.8.3.1). Catalysed by propionate CoA-transferase: AWM73_04100.
Propanoate <=> Propanoyl phosphate. ATP + Propanoate <=> ADP + Propanoyl phosphate (R01353, EC 2.7.2.1). Catalysed by acetate kinase: AWM73_04995.
Acetyl-CoA => Malonyl-CoA. ATP + Acetyl-CoA + HCO3- <=> ADP + Orthophosphate + Malonyl-CoA (R00742, EC 6.4.1.2). Catalysed by acetyl-CoA carboxylase, biotin carboxylase subunit: AWM73_04840; acetyl-CoA carboxylase carboxyl transferase subunit alpha: AWM73_04830; acetyl-CoA carboxylase carboxyl transferase subunit beta: AWM73_04835.
2-Hydroxybutanoic acid <=> 2-Oxobutanoate. 2-Hydroxybutanoic acid + NAD+ <=> 2-Oxobutanoate + NADH + H+ (R01000, EC 1.1.1.27). Catalysed by L-lactate dehydrogenase: ldh (AWM73_05000), AWM73_06725.
Glycerone phosphate => Methylglyoxal. Glycerone phosphate <=> Methylglyoxal + Orthophosphate (R01016, EC 4.2.3.3). Catalysed by methylglyoxal synthase: AWM73_05635.
Propane-1,2-diol <=> (S)-Lactaldehyde. Propane-1,2-diol + NAD+ <=> (S)-Lactaldehyde + NADH + H+ (R02257, EC 1.1.1.77). Catalysed by lactaldehyde reductase: AWM73_08955.
(S)-Lactate <=> Lactoyl-CoA. Lactoyl-CoA + Propanoate <=> (S)-Lactate + Propanoyl-CoA (R01449, EC 2.8.3.1). Catalysed by propionate CoA-transferase: AWM73_04100.
